Organism: Solanum tuberosum
Source: MapMan bin assignment (Mercator4 v7, UniTato)

Genes assigned to this bin (1):
- Soltu.DM.06G014270

MapMan bin: Protein translocation > endoplasmic reticulum > Sec co-translocation system > Signal Recognition Particle (SRP) complex > component *(SRP14)
Identifier: 23.3.1.1.4
Parent bin: Protein translocation > endoplasmic reticulum > Sec co-translocation system > Signal Recognition Particle (SRP) complex
